Organism: Cajanus Cajan
Source: PigeonpeaCyc enzyme list, placed on PMN pathways by enzyme name (computationally predicted pathway/genome database)

Reaction steps:
1. β-D-fructofuranose 1,6-bisphosphate => hamamelose-2^1,5-bisphosphate
   no enzyme is linked to this step in the database
2. hamamelose-2^1,5-bisphosphate + 2 H2O => hamamelose + 2 phosphate
   no enzyme is linked to this step in the database
3. hamamelose => 2-carboxy-D-arabinitol
   no enzyme is linked to this step in the database
4. H2O + 2-carboxy-D-arabinitol 1-phosphate => phosphate + 2-carboxy-D-arabinitol (EC 3.1.3.63)
   enzyme: 2-carboxy-D-arabinitol-1-phosphatase, encoded by CAJAN_16978.1, CAJAN_21645.1

Genes (2): CAJAN_16978.1, CAJAN_21645.1

This is the pathway CA1P biosynthesis

Identifier: PWYQT-4433
Synonyms: 2-carboxy-D-arabinitol 1-phosphate biosynthesis
Pathway class: Sugar Derivative Biosynthesis

Summary (from the reference record of this pathway):
General Information: 2-carboxy-D-arabinitol 1-phosphate (CA1P) limits photosynthetic CO2 assimilation at low light because it is a potent, naturally occurring inhibitor of Rubisco (ribulose-1,5-bisphosphate carboxylase/oxygenase; see Calvin-Benson-Bassham cycle). Indeed, Rubisco is only active when an essential lysine residue within the large subunit is carbamylated with CO2 followed by coordination of Mg2+ to form a ternary complex at the catalytic site [PMID 11848907]. CA1P is a naturally occurring analogue of the transition-state of the carboxylase reaction. Its tight binding to the active site of carbamylated Rubisco inhibits the enzyme's catalytic activity [PMID 16593807]. CA1P is important in the diurnal regulation of photosynthesis, particularly during periods of low irradiance or darkness. On transition from dark to light, Rubisco activase promotes the release of CA1P from the catalytic site of Rubisco, and free CA1P is rendered noninhibitory by the action of a light-activated CA1P-phosphatase. CA1P has been shown to be synthesized in a variety of plant species including Arabidopsis thaliana [PMID 16668153] but its biosynthetic pathway has only been determined by radiotracer experiments [PMID 16669073, 11917127] and no enzymes of this biosynthetic process have been characterized.
